Organism: Pachyramphus minor. Proteins placed by automatic annotation (unreviewed entries).

Sub-pathway: thiamine diphosphate from thiamine
Step 1 of 1. Genes: Tpk1 (PACMIN_R11311, A0A7K5DRZ8)
  thiamine + UTP = thiamine diphosphate + UMP + H(+) [RHEA:79423]

Pathway: thiamine diphosphate biosynthesis (cofactor biosynthesis) in Pachyramphus minor.
